Hexose metabolism in Ifrita kowaldi

Class: Carbohydrate metabolism. Proteins placed by automatic annotation (unreviewed entries).

Member: aldose 1-epimerase (EC 5.1.3.3). Genes: Galm (IFRKOW_R04965, A0A7K6PEM7)
  alpha-D-glucose = beta-D-glucose [RHEA:10264]
  alpha-D-galactose = beta-D-galactose [RHEA:28675]
Member: hexokinase (EC 2.7.1.1); glucokinase (EC 2.7.1.2). Genes: Hk2_0 (IFRKOW_R02134, A0A7K6P6P8), Hk1_0 (IFRKOW_R07390, A0A7K6PW41), Hk1_1 (IFRKOW_R07393, A0A7K6PY96)
  D-glucose + ATP = D-glucose 6-phosphate + ADP + H(+) [RHEA:17825]
  a D-hexose + ATP = a D-hexose 6-phosphate + ADP + H(+) [RHEA:22740]
  D-fructose + ATP = D-fructose 6-phosphate + ADP + H(+) [RHEA:16125]
Member: hexokinase (EC 2.7.1.1); glucokinase (EC 2.7.1.2). Genes: Gck (IFRKOW_R14614, A0A7K6PUA8), Hk2_1 (IFRKOW_R02503, A0A7K6PYD7)
  D-glucose + ATP = D-glucose 6-phosphate + ADP + H(+) [RHEA:17825]
  a D-hexose + ATP = a D-hexose 6-phosphate + ADP + H(+) [RHEA:22740]
  D-fructose + ATP = D-fructose 6-phosphate + ADP + H(+) [RHEA:16125]
  D-mannose + ATP = D-mannose 6-phosphate + ADP + H(+) [RHEA:11028]
